A KEGG organism pathway
Organism: Tenebrio molitor (yellow mealworm) (Eukaryotes > Animals > Insects > Coleoptera)
Genes are placed on KEGG's reference pathway by orthology. The organism may not use every step.
Only part of this genome's gene assignments is listed here.

Reaction sequence 1
1. GDP-mannose => GDP-4-dehydro-6-deoxy-D-mannose. GDP-mannose <=> GDP-4-dehydro-6-deoxy-D-mannose + H2O (R00888, EC 4.2.1.47). Catalysed by GDPmannose 4,6-dehydratase: Gmd (138122257).
2. GDP-4-dehydro-6-deoxy-D-mannose => GDP-L-fucose. GDP-L-fucose + NADP+ <=> GDP-4-dehydro-6-deoxy-D-mannose + NADPH + H+ (R05692, EC 1.1.1.271). Catalysed by GDP-L-fucose synthase: Gmer (138128443).

Further reactions
* UDP-glucose => UDP-glucuronate. UDP-glucose + H2O + 2 NAD+ <=> UDP-glucuronate + 2 NADH + 2 H+ (R00286, EC 1.1.1.22). Catalysed by UDPglucose 6-dehydrogenase: sgl (138141484).
* N-Acetyl-D-mannosamine 6-phosphate <=> N-Acetylneuraminate 9-phosphate. N-Acetylneuraminate 9-phosphate + Orthophosphate <=> N-Acetyl-D-mannosamine 6-phosphate + Phosphoenolpyruvate + H2O (R04435, EC 2.5.1.56, 2.5.1.57). Catalysed by sialic acid synthase: NANS (138134526).
* N-Acetylneuraminate 9-phosphate => N-Acetylneuraminate. N-Acetylneuraminate 9-phosphate + H2O <=> N-Acetylneuraminate + Orthophosphate (R01805, EC 3.1.3.29). Catalysed by N-acylneuraminate-9-phosphatase: 138122858.
* D-Mannose 6-phosphate => 3-Deoxy-D-glycero-D-galacto-non-2-ulopyranosonate 9-phosphate. Phosphoenolpyruvate + D-Mannose 6-phosphate + H2O <=> 3-Deoxy-D-glycero-D-galacto-non-2-ulopyranosonate 9-phosphate + Orthophosphate (R11439, EC 2.5.1.132). Catalysed by sialic acid synthase: NANS.
* D-Mannose 1-phosphate <=> GDP-mannose. GTP + D-Mannose 1-phosphate <=> Diphosphate + GDP-mannose (R00885, EC 2.7.7.13). Catalysed by mannose-1-phosphate guanylyltransferase: Gmppa (138124144), Gmppb (138128029).
* N-Acetylneuraminate => N-Acetyl-D-mannosamine. N-Acetylneuraminate <=> N-Acetyl-D-mannosamine + Pyruvate (R01811, EC 4.1.3.3). Catalysed by N-acetylneuraminate lyase: 138123500, l(2)05714 (138123696).
* D-Glucose 1-phosphate <=> UDP-glucose. UTP + D-Glucose 1-phosphate <=> Diphosphate + UDP-glucose (R00289, EC 2.7.7.9). Catalysed by UTP--glucose-1-phosphate uridylyltransferase: UGP (138124102).
* N-Acetyl-alpha-D-glucosamine 1-phosphate => UDP-N-acetyl-alpha-D-glucosamine. UTP + N-Acetyl-alpha-D-glucosamine 1-phosphate <=> Diphosphate + UDP-N-acetyl-alpha-D-glucosamine (R00416, EC 2.7.7.23). Catalysed by UDP-N-acetylglucosamine/UDP-N-acetylgalactosamine diphosphorylase: 138140014.

This pathway is O-Antigen nucleotide sugar biosynthesis - Tenebrio molitor (yellow mealworm).
KEGG pathway tmol00541
Class: Metabolism > Glycan biosynthesis and metabolism

Modules complete in this genome
* GDP-L-Fuc biosynthesis, GDP-Man => GDP-L-Fuc (M01016)
